One subsystem of 10089 (GEMsforTrophicLevels), a genome-scale metabolic model of Mus caroli: 9 reactions and 10 genes.

- 3-sulfinoalanine + AKG + H+ => 3-sulfinylpyruvic acid + glutamate in the cytosol. HMR_3861 (EC 2.6.1.1), encoded by Got1.
- 3-sulfinylpyruvic acid + H2O => H+ + pyruvate + sulfite in the cytosol. HMR_3851, no gene assigned.
- 3-sulfinylpyruvic acid + H2O => H+ + pyruvate + sulfite in the mitochondria. HMR_3866, no gene assigned.
- SAM + THF => 5-methyl-THF + SAH in the cytosol. Histamine N-Methyltransferase (EC 2.1.1.8), encoded by Hnmt.
- H2O + PAPS => adenylyl sulfate + Pi in the cytosol. HMR_4187 (EC 3.1.3.7), encoded by Bpnt1 or Bpnt2. PMID 10224133.
- 2 H+ + 4 NADPH + PAPS => activated sulphur + 3 H2O + 4 NADP+ + PAP in the cytosol. HMR_4188, no gene assigned.
- H2O + PAP => AMP + Pi in the cytosol. HMR_4084 (EC 3.1.3.7), encoded by Bpnt1 or Bpnt2. PMID 10224133.
- dimethylglycine + H+ + SAH => SAM + sarcosine in the cytosol. S-Adenosyl-L-Methionine:Sarcosine N-Methyltransferase (EC 1.5.8.4), encoded by MGP_CAROLIEiJ_G0018782 or Sardh.
- SAM => activated methyl group + SAH in the cytosol. HMR_4842 (EC 1.2.1.5), encoded by Aldh3a1 or Aldh3b1 or LOC110285705 or Aldh1a3.

Genes: Got1, Hnmt, Bpnt1, Bpnt2, MGP_CAROLIEiJ_G0018782, Sardh, Aldh3a1, Aldh3b1, LOC110285705, Aldh1a3

Subsystem: Sulfur metabolism